Organism: Candidatus Gracilibacteria bacterium HOT-871, genome GCA_002761215.1 (Other_Bacteria); 4 of 46 orthologous groups of one pathway present.

- Cas2, CRISPR/Cas system-associated endoribonuclease Cas2 (COG1343): BKN14_00890 (ATU04995.1, 92 aa)
- Cas4, CRISPR/Cas system-associated exonuclease Cas4, RecB family (COG1468): BKN14_00900 (ATU04997.1, 203 aa)
- Cas1, CRISPR-Cas system-associated integrase Cas1 (COG1518): BKN14_00895 (ATU04996.1, 322 aa)
- Cas12a, CRISPR-Cas system type-V protein Cas12a (COG5931): BKN14_00905 (ATU04998.1, 1333 aa)
Not found in this genome: Cas3 (COG1203), Csm5 (COG1332), Cmr4 (COG1336), Csm3 (COG1337), Cas10 (COG1353), Cmr1 (COG1367), Csm2 (COG1421), Csx1 (COG1517), Csm4 (COG1567), Cas6 (COG1583), Cmr6 (COG1604), Cas5 (COG1688), Cmr3 (COG1769), Cas7 (COG1857), Cas3 (COG2254), Cmr5 (COG3337), Csa3 (COG3415), Cas9 (COG3513), Cas7 (COG3649), Csm6 (COG4006), Cas4 (COG4343), Cas6a (COG5551), Cas10d (COG5930), Cas3f (COG5932), Cas5f (COG5933), Cas6e (COG5934), Cas6f (COG5935), Cas7f (COG5936), Cas8a4 (COG5937), Cas8b1 (COG5938), Cas8b2 (COG5939), Cas8b3 (COG5940), Cas8c (COG5941), Cas8e (COG5942), Cas8f (COG5943), Cas8g1 (COG5944), Csb1gr7 (COG5945), Csb5gr5 (COG5946), Csc1gr5 (COG5947), Csc2gr7 (COG5948), Cse2gr11 (COG5949), Csx10gr5 (COG5950)

Pathway or system: CRISPR-Cas system.
